MapMan bin: Phytohormone action > jasmonic acid
Species: Lotus japonicus
Database: MapMan bin assignment (PLAZA 5.0)
Identifier: 11.7
Parent bin: Phytohormone action
Child terms with annotated genes: Phytohormone action > jasmonic acid > biosynthesis (23); Phytohormone action > jasmonic acid > perception and signal transduction (5); Phytohormone action > jasmonic acid > conjugation and degradation (7)

Phytohormone action > jasmonic acid > biosynthesis (23):
Lj1g0000541, Lj1g0006170, Lj1g0006570, Lj1g0006843, Lj1g0014632, Lj2g0000811, Lj2g0015653, Lj2g0019752, Lj2g0024202, Lj3g0003529, Lj3g0012720, Lj3g0018331, Lj3g0027475, Lj4g0005894, Lj4g0011834, Lj4g0019566, Lj4g0020838, Lj4g0021074, Lj5g0023646, Lj5g0027886, Lj6g0006024, Lj6g0012193, Lj6g0013751

Phytohormone action > jasmonic acid > perception and signal transduction (5):
- Lj2g0003101
- Lj3g0014931
- Lj4g0027094
- Lj6g0020395
- LjContig00357g0020173

Phytohormone action > jasmonic acid > conjugation and degradation (7):
Lj1g0011749 Lj1g0025763 Lj3g0005153 Lj3g0006374 Lj3g0010775 Lj6g0018508 Lj6g0026822
